Purine nucleoside salvage in Rhinopithecus roxellana

Class: Purine metabolism. Proteins placed by automatic annotation (unreviewed entries).

Member: purine-nucleoside phosphorylase (EC 2.4.2.1). Genes: PNP (A0A2K6PE21)
  guanosine + phosphate = alpha-D-ribose 1-phosphate + guanine [RHEA:13233]
  inosine + phosphate = alpha-D-ribose 1-phosphate + hypoxanthine [RHEA:27646]
  2'-deoxyguanosine + phosphate = 2-deoxy-alpha-D-ribose 1-phosphate + guanine [RHEA:27738]
  2'-deoxyinosine + phosphate = 2-deoxy-alpha-D-ribose 1-phosphate + hypoxanthine [RHEA:27750]
